Organism: Microcystis panniformis FACHB-1757. Proteins placed by automatic annotation (unreviewed entries).

Member: beta-ketoacyl-[acyl-carrier-protein] synthase III (EC 2.3.1.180); branched-chain beta-ketoacyl-[acyl-carrier-protein] synthase (EC 2.3.1.300). Genes: fabH (VL20_4517, A0A0K1S5L4)
  malonyl-[ACP] + acetyl-CoA + H(+) = 3-oxobutanoyl-[ACP] + CO2 + CoA [RHEA:12080]
  2-methylpropanoyl-CoA + malonyl-[ACP] + H(+) = 4-methyl-3-oxopentanoyl-[ACP] + CO2 + CoA [RHEA:42268]
  3-methylbutanoyl-CoA + malonyl-[ACP] + H(+) = 5-methyl-3-oxohexanoyl-[ACP] + CO2 + CoA [RHEA:42272]
  (2S)-2-methylbutanoyl-CoA + malonyl-[ACP] + H(+) = (4S)-4-methyl-3-oxohexanoyl-[ACP] + CO2 + CoA [RHEA:42276]
Member: 3-oxoacyl-[acyl-carrier-protein] reductase (EC 1.1.1.100). Genes: VL20_3157 (A0A0K1S212)
  a (3R)-hydroxyacyl-[ACP] + NADP(+) = a 3-oxoacyl-[ACP] + NADPH + H(+) [RHEA:17397]
Member: beta-ketoacyl-[acyl-carrier-protein] synthase I (EC 2.3.1.41); beta-ketoacyl-[acyl-carrier-protein] synthase II (EC 2.3.1.179). Genes: VL20_4107 (A0A0K1S4W5)
  a fatty acyl-[ACP] + malonyl-[ACP] + H(+) = a 3-oxoacyl-[ACP] + holo-[ACP] + CO2 [RHEA:22836]
  (9Z)-hexadecenoyl-[ACP] + malonyl-[ACP] + H(+) = 3-oxo-(11Z)-octadecenoyl-[ACP] + holo-[ACP] + CO2 [RHEA:55040]
Other members. Genes: VL20_271 (A0A0K1RUC7), acpP (VL20_628, A0A0K1RVQ1), acpP (VL20_4108, A0A0K1S4J2), VL20_5155 (A0A0K1S7J9)

Pathway: fatty acid biosynthesis (lipid metabolism) in Microcystis panniformis FACHB-1757.
